Pathway: Taurine and hypotaurine metabolism - Chitinophaga sp. MD30
KEGG pathway chim00430
Organism: Chitinophaga sp. MD30 (Prokaryotes > Bacteria > Bacteroidota > Chitinophaga)
Projected from a reference pathway through KEGG orthologs, so not all of it need apply to this organism.
Class: Metabolism > Metabolism of other amino acids

Reactions
* Taurine => 5-L-Glutamyl-taurine. (5-L-Glutamyl)-peptide + Taurine <=> Peptide + 5-L-Glutamyl-taurine (R01687, EC 2.3.2.2). Catalysed by gamma-glutamyltranspeptidase / glutathione hydrolase: ggt (CK934_14235), CK934_17655.
* L-Alanine <=> Pyruvate. L-Alanine + NAD+ + H2O <=> Pyruvate + Ammonia + NADH + H+ (R00396, EC 1.4.1.1). Catalysed by alanine dehydrogenase: CK934_07815.
